Organism: Tardibacter chloracetimidivorans. Proteins placed by automatic annotation (unreviewed entries).

Sub-pathway: L-threonine from L-aspartate
Step 2 of 5: aspartate-semialdehyde dehydrogenase (EC 1.2.1.11). Genes: asd (BSL82_07985, A0A1L3ZUC7)
  L-aspartate 4-semialdehyde + phosphate + NADP(+) = 4-phospho-L-aspartate + NADPH + H(+) [RHEA:24284]
Step 4 of 5: homoserine kinase (EC 2.7.1.39). Genes: thrB (BSL82_00945, A0A1L3ZQY9)
  L-homoserine + ATP = O-phospho-L-homoserine + ADP + H(+) [RHEA:13985]
Step 5 of 5: threonine synthase (EC 4.2.3.1). Genes: BSL82_15485 (A0A1L3ZY09)
  O-phospho-L-homoserine + H2O = L-threonine + phosphate [RHEA:10840]

Not placed at a step:
Other members. Genes: BSL82_00480 (A0A1L3ZQR5)

Pathway: L-threonine biosynthesis (amino-acid biosynthesis) in Tardibacter chloracetimidivorans.
